Path2Models BMID000000140267: Biosynthesis of vancomycin group antibiotics
Organism: Korarchaeum cryptofilum (strain OPF8)
1 reaction and 2 genes.
The model assigns no subsystems; reactions are grouped by the KEGG pathway of their KEGG reaction, so a group may be only a fragment of its pathway. Arrows are two-way because the pipeline did not curate directions.

1. dTDPglucose 4,6-hydro-lyase (MNXR5009_i), EC 4.2.1.46
   H2O + dTDP-4-dehydro-6-deoxy-alpha-D-glucose <=> dTDP-alpha-D-glucose  (intracellular)
   Genes: rfbB [Kcr_0846] or MetaCyc_GH12_846_MONOMER